# Oxidative phosphorylation - Burkholderia cenocepacia H111
KEGG pathway bceo00190
Organism: Burkholderia cenocepacia H111 (Prokaryotes > Bacteria > Betaproteobacteria > Burkholderia)
The steps and any description are KEGG's general ones. This genome's genes are matched to them by orthology.
Class: Metabolism > Energy metabolism

## Reactions
  Succinate + Quinone => Fumarate + Hydroquinone. Quinone + Succinate <=> Hydroquinone + Fumarate (R02164, EC 1.3.5.1). Catalysed by succinate dehydrogenase flavoprotein subunit: sdhA (I35_4889); succinate dehydrogenase iron-sulfur subunit: I35_7556, sdhB (I35_4890); succinate dehydrogenase cytochrome b subunit: I35_4887; succinate dehydrogenase membrane anchor subunit: I35_4888.
  Ubiquinone + NADH + H+ => Ubiquinol + NAD+. Ubiquinone + NADH + H+ + 4 H+ <=> Ubiquinol + NAD+ + 4 H+ (R11945, EC 7.1.1.2). Catalysed by NADH-quinone oxidoreductase subunit A: nuoA (I35_2268); NADH-quinone oxidoreductase subunit B: nuoB (I35_2267); NADH-quinone oxidoreductase subunit C: nuoC (I35_2266); NADH-quinone oxidoreductase subunit D: nuoD (I35_2265); NADH-quinone oxidoreductase subunit E: nuoE (I35_2264); NADH-quinone oxidoreductase subunit F: nuoF (I35_2263); NADH-quinone oxidoreductase subunit G: nuoG (I35_2262); NADH-quinone oxidoreductase subunit H: nuoH (I35_2261); NADH-quinone oxidoreductase subunit I: nuoI (I35_2260); NADH-quinone oxidoreductase subunit J: nuoJ (I35_2259); NADH-quinone oxidoreductase subunit K: nuoK (I35_2258); NADH-quinone oxidoreductase subunit L: nuoL (I35_2257); NADH-quinone oxidoreductase subunit M: nuoM (I35_2256), I35_2073; NADH-quinone oxidoreductase subunit N: nuoN (I35_2255).

## Other genes on the map
  ndh (I35_4822): NADH dehydrogenase [K03885; EC 1.6.5.9]
  I35_5777: NADH dehydrogenase [K03885; EC 1.6.5.9]
  ndh (I35_4147): NADH dehydrogenase [K03885; EC 1.6.5.9]
  petA (I35_0319): Ubiquinol-cytochrome C reductase iron-sulfur subunit [K00411; EC 7.1.1.8]
  petB (I35_0320): Ubiquinol--cytochrome c reductase, cytochrome B subunit [K00412]
  petC (I35_0321): ubiquinol cytochrome C oxidoreductase, cytochrome C1 subunit [K00413]
  I35_2908: Heme O synthase, protoheme IX farnesyltransferase COX10-CtaB [K02257; EC 2.5.1.141]
  cyoD (I35_2069): Cytochrome O ubiquinol oxidase subunit IV [K02300]
  I35_2912: Cytochrome c oxidase polypeptide III [K02276; EC 7.1.1.9]
  ctaD (I35_2916): Cytochrome c oxidase polypeptide I [K02274; EC 7.1.1.9]
  I35_7533: Cytochrome c oxidase polypeptide I / Cytochrome c oxidase polypeptide III ## putative [K15408; EC 7.1.1.9]
  I35_7532: Cytochrome c oxidase polypeptide II [K02275; EC 7.1.1.9]
  I35_2917: Cytochrome c oxidase polypeptide II [K02275; EC 7.1.1.9]
  I35_2914: Cytochrome oxidase biogenesis protein Cox11-CtaG,copper delivery to Cox1 [K02258]
  I35_2909: Heme A synthase, cytochrome oxidase biogenesis protein Cox15-CtaA [K02259; EC 1.17.99.9]
  cyoC (I35_2070): Cytochrome O ubiquinol oxidase subunit III [K02299]
  cyoB (I35_2071): Cytochrome O ubiquinol oxidase subunit I [K02298; EC 7.1.1.3]
  cyoA (I35_2072): Cytochrome O ubiquinol oxidase subunit II [K02297; EC 7.1.1.3]
  I35_6568: putative Cytochrome bd2, subunit I [K00425; EC 7.1.1.7]
  I35_7667: putative Cytochrome bd2, subunit I [K00425; EC 7.1.1.7]
  cydA (I35_2886): Cytochrome d ubiquinol oxidase subunit I [K00425; EC 7.1.1.7]
  I35_6569: putative Cytochrome bd2, subunit II [K00426; EC 7.1.1.7]
  I35_7666: putative Cytochrome bd2, subunit II [K00426; EC 7.1.1.7]
  cydB (I35_2887): Cytochrome d ubiquinol oxidase subunit II [K00426; EC 7.1.1.7]
  I35_1709: hypothetical protein [K00424; EC 7.1.1.7]
  I35_2888: Cyd operon protein YbgT [K00424; EC 7.1.1.7]
  I35_0171: Cytochrome c551/c552 [K08738]
  I35_2533: Cytochrome c551/c552 [K08738]
  atpA (I35_0036): ATP synthase alpha chain [K02111; EC 7.1.2.2, 7.2.2.1]
  atpD (I35_0038): ATP synthase beta chain [K02112; EC 7.1.2.2, 7.2.2.1]
  atpG (I35_0037): ATP synthase gamma chain [K02115]
  atpH (I35_0035): ATP synthase delta chain [K02113]
  atpC (I35_0039): ATP synthase epsilon chain [K02114]
  atpB (I35_0032): ATP synthase A chain [K02108]
  atpF (I35_0034): ATP synthase B chain [K02109]
  atpE (I35_0033): ATP synthase C chain [K02110]
  ppa (I35_2483): Inorganic pyrophosphatase [K01507; EC 3.6.1.1]
  ppk (I35_1192): Polyphosphate kinase [K00937; EC 2.7.4.1]
  I35_5172: UDP-galactose-lipid carrier transferase [K22468; EC 2.7.4.34]

## Modules complete in this genome
  Cytochrome bd ubiquinol oxidase (M00153)
  NADH:quinone oxidoreductase, prokaryotes (M00144)
  Succinate dehydrogenase, prokaryotes (M00149)
  Cytochrome bc1 complex respiratory unit (M00151)
  Cytochrome c oxidase, prokaryotes (M00155)
  Cytochrome o ubiquinol oxidase (M00417)
  F-type ATPase, prokaryotes and chloroplasts (M00157)
